One subsystem of Gut microbiome atlas model msp_1519, a genome-scale metabolic model of unclassified Flavonifractor (metagenomic species pangenome msp_1519): 11 reactions.
The model file names no subsystems; reactions are grouped by the subsystem or pathway that their identifiers have in BiGG, VMH, KEGG or MetaCyc, so a group may be only a fragment of its pathway.

1. Glycerol:NAD+ oxidoreductase, EC 1.1.1.1, 1.1.1.2, 1.1.1.21, 1.1.1.72
   NADH + H+ + D-Glyceraldehyde -> NAD + Glycerol  (cytosol)

2. ATP:glycerol 3-phosphotransferase, EC 2.7.1.30
   ATP + Glycerol -> ADP + Glycerol-3-phosphate  (cytosol)

3. acyl-CoA:sn-glycerol-3-phosphate 1-O-acyltransferase, EC 2.3.1.15
   Glycerol-3-phosphate + Acyl-CoA -> CoA + 1-Acyl-sn-glycerol 3-phosphate  (cytosol)

4. Glycerol:NADP+ oxidoreductase, EC 1.1.1.1, 1.1.1.2, 1.1.1.21, 1.1.1.72
   NADPH + H+ + D-Glyceraldehyde -> NADP + Glycerol  (cytosol)

5. D-Glyceraldehyde:NAD+ oxidoreductase, EC 1.2.1.3
   H2O + NAD + D-Glyceraldehyde -> NADH + 2 H+ + Glycerate  (cytosol)

6. propane-1,3-diol:NAD+ 1-oxidoreductase, EC 1.1.1.202
   NADH + H+ + 3-Hydroxypropanal -> NAD + 1,3-Propanediol  (cytosol)

7. Digalactosyl-diacylglycerol galactohydrolase, EC 3.2.1.22
   H2O + DGDG -> Galactose + MGDG  (cytosol)

8. ATP:1,2-diacylglycerol 3-phosphotransferase, EC 2.7.1.107
   ATP + 1,2-Diacyl-sn-glycerol -> ADP + 1,2-diacyl-sn-glycerol 3-phosphate  (cytosol)

9. UDPglucose:1,2-diacylglycerol 3-D-glucosyltransferase, EC 2.4.1.157
   UDP-glucose + 1,2-Diacyl-sn-glycerol <-> UDP + Glcbeta1->3acyl2Gro  (cytosol)

10. Diglucosyl diacylglycerol synthase, EC 2.4.1.-
   UDP-glucose + Glcbeta1->3acyl2Gro <-> UDP + Diglucosyl-diacylglycerol  (cytosol)

11. Phosphatidylglycerol:membrane-derived-oligosaccharide-D-glucose, EC 2.7.8.20
   Phosphatidylglycerol + Diglucosyl-diacylglycerol <-> 1,2-Diacyl-sn-glycerol + Glycerophosphoglycoglycerolipid  (cytosol)

Subsystem: Glycerolipid metabolism